Organism: Durio zibethinus
Source: MapMan bin assignment (PLAZA 5.0)

Serine O-alpha-galactosyltransferase (2):
Duzib147G0777, Duzib187G0212

Beta-1,2-arabinosyltransferase (2):
Duzib132G0400 Duzib248G1160

Beta-1,3-arabinofuranosyltransferase (1):
Duzib205G1391

MapMan bin: Cell wall organisation > cell wall proteins > hydroxyproline-rich glycoprotein activities > extensin activities > extensin glycosylation
Identifier: 21.4.1.3.3
Parent bin: Cell wall organisation > cell wall proteins > hydroxyproline-rich glycoprotein activities > extensin activities
Child terms with annotated genes: Cell wall organisation > cell wall proteins > hydroxyproline-rich glycoprotein activities > extensin activities > extensin glycosylation > extensin serine O-alpha-galactosyltransferase (2); Cell wall organisation > cell wall proteins > hydroxyproline-rich glycoprotein activities > extensin activities > extensin glycosylation > extensin beta-1,2-arabinosyltransferase (2); Cell wall organisation > cell wall proteins > hydroxyproline-rich glycoprotein activities > extensin activities > extensin glycosylation > extensin beta-1,3-arabinofuranosyltransferase (XEG113) (1)
